Phenylalanine metabolism - Corynebacterium kroppenstedtii
KEGG pathway ckp00360
Organism: Corynebacterium kroppenstedtii (Prokaryotes > Bacteria > Actinomycetota > Corynebacterium)
The steps and any description are KEGG's general ones. This genome's genes are matched to them by orthology.
Class: Metabolism > Amino acid metabolism

[Reactions]
* 2-(1,2-Epoxy-1,2-dihydrophenyl)acetyl-CoA <=> 2-Oxepin-2(3H)-ylideneacetyl-CoA (R09837, EC 5.3.3.18). Catalysed by 2-(1,2-epoxy-1,2-dihydrophenyl)acetyl-CoA isomerase: echA4 (ckrop_0572).
* 3-Oxo-5,6-dehydrosuberyl-CoA => 5-Carboxy-2-pentenoyl-CoA. 3-Oxo-5,6-dehydrosuberyl-CoA + CoA <=> 5-Carboxy-2-pentenoyl-CoA + Acetyl-CoA (R09839, EC 2.3.1.223). Catalysed by 2-(1,2-epoxy-1,2-dihydrophenyl)acetyl-CoA isomerase: echA4.
* 5-Carboxy-2-pentenoyl-CoA => (3S)-3-Hydroxyadipyl-CoA. 5-Carboxy-2-pentenoyl-CoA + H2O <=> (3S)-3-Hydroxyadipyl-CoA (R06942, EC 4.2.1.17). Catalysed by enoyl-CoA hydratase: echA1 (ckrop_0420).
* (3S)-3-Hydroxyadipyl-CoA => 3-Oxoadipyl-CoA. (3S)-3-Hydroxyadipyl-CoA + NAD+ <=> 3-Oxoadipyl-CoA + NADH + H+ (R06941, EC 1.1.1.157). Catalysed by 3-hydroxybutyryl-CoA dehydrogenase: fadB2 (ckrop_1338), fadB3 (ckrop_1979).
* Phenylpyruvate <=> L-Phenylalanine. L-Phenylalanine + 2-Oxoglutarate <=> Phenylpyruvate + L-Glutamate (R00694, EC 2.6.1.9). Catalysed by histidinol-phosphate aminotransferase: ckrop_0192, ckrop_0681, ckrop_0788.
* 2-Phenylacetamide => Phenylacetic acid. 2-Phenylacetamide + H2O <=> Phenylacetic acid + Ammonia (R02540, EC 3.5.1.4). Catalysed by amidase: ckrop_0118.
